Fatty acid degradation in Entamoeba dispar (strain ATCC PRA-260 / SAW760)
Subsystem of Path2Models BMID000000140639, a genome-scale metabolic model of Entamoeba dispar (strain ATCC PRA-260 / SAW760). It holds 3 reactions and 11 genes.
The model assigns no subsystems; reactions are grouped by the KEGG pathway of their KEGG reaction, so a group may be only a fragment of its pathway. Arrows are two-way because the pipeline did not curate directions.

1. Palmitate:CoA ligase (AMP-forming) (MNXR2003_i), EC 6.2.1.12, 6.2.1.3
   diphosphate(3-) + AMP + palmitoyl-CoA ⇌ palmitate + CoA + ATP  (intracellular)
   Genes: EDI_093250 or EDI_093820 or EDI_147050 or EDI_173090 or EDI_195730 or EDI_196780 or EDI_252830 or EDI_303450 or EDI_350310

2. primary_alcohol:NAD+ oxidoreductase (MNXR5765_i), EC 1.1.1.1, 1.1.1.71
   H(+) + NADH(2-) + aldehyde ⇌ NAD(+) + a primary alcohol  (intracellular)
   Genes: EDI_342050

3. Aldehyde:NAD+ oxidoreductase (MNXR5569_i), EC 1.2.1.3, 1.2.1.5
   H2O + aldehyde + NAD(+) ⇌ 2 H(+) + NADH(2-) + fatty acid anion  (intracellular)
   Genes: EDI_256950